AGORA2 Bifidobacterium longum BG7: Fructose and mannose metabolism
Organism: Bifidobacterium longum BG7
8 reactions and 6 genes.

1. D-Fructose 1-Phosphate D-Glyceraldehyde-3-Phosphate-Lyase, EC 4.1.2.13
   D-Fructose 1-phosphate ⇌ Dihydroxyacetone phosphate + D-Glyceraldehyde  (cytosol)
   Genes: Bifidobacterium_longum_BG7__.RAST.CDS.95

2. Alpha-galactosidase (EC 3.2.1.22)
   H2O + mannotriose (beta-1,4) ⇌ D-Galactose + Melibiose  (cytosol)
   Genes: Bifidobacterium_longum_BG7__.RAST.CDS.2026

3. D-Sorbitol Dehydrogenase (D-Fructose Producing), EC 1.1.1.14, 1.1.1.15
   NAD+ + D-glucitol → D-Fructose + H+ + NADH  (cytosol)
   Genes: Bifidobacterium_longum_BG7__.RAST.CDS.1835

4. Hexokinase (D-Fructose:ATP), EC 2.7.1.1, 2.7.1.4
   ATP + D-Fructose → ADP + D-Fructose 6-phosphate + H+  (cytosol)
   Genes: Bifidobacterium_longum_BG7__.RAST.CDS.1600

5. D-Fructose-6-phosphate D-erythrose-4-phosphate-lyase, EC 4.1.2.22
   D-Fructose 6-phosphate + phosphate → Acetyl phosphate + D-Erythrose 4-phosphate + H2O  (cytosol)
   Genes: Bifidobacterium_longum_BG7__.RAST.CDS.776

6. xylose isomerase, EC 5.3.1.5
   D-glucose ⇌ D-Fructose  (cytosol)
   Genes: Bifidobacterium_longum_BG7__.RAST.CDS.1700

7. D-Turanose transport via ABC system
   ATP [cytosol] + H2O [cytosol] + D-Turanose [extracellular space] → ADP [cytosol] + H+ [cytosol] + phosphate [cytosol] + D-Turanose [cytosol]

8. D-Turanose degradation
   H2O + D-Turanose → D-Fructose + D-glucose  (cytosol)